Organism: Candidatus Rhodobacter oscarellae. Proteins placed by automatic annotation (unreviewed entries).

Sub-pathway: sn-glycerol 3-phosphate from glycerol
Step 1 of 1: glycerol kinase (EC 2.7.1.30). Genes: glpK (AIOL_002153, A0A0J9E3C3)
  glycerol + ATP = sn-glycerol 3-phosphate + ADP + H(+) [RHEA:21644]

Pathway: glycerol degradation via glycerol kinase pathway (polyol metabolism) in Candidatus Rhodobacter oscarellae.
